5-methoxycarbonylmethyl-2-thiouridine-tRNA biosynthesis in Elysia chlorotica

Class: tRNA modification. Proteins placed by automatic annotation (unreviewed entries).

Member: tRNA carboxymethyluridine synthase (EC 2.3.1.311). Genes: EGW08_012919 (A0A3S1BA26)
  uridine(34) in tRNA + acetyl-CoA + S-adenosyl-L-methionine + H2O = 5-(carboxymethyl)uridine(34) in tRNA + 5'-deoxyadenosine + L-methionine + CoA + 2 H(+) [RHEA:61020]
Other members. Genes: EGW08_002241 (A0A3S1A3W2), EGW08_020424 (A0A433SRF5), EGW08_020312 (A0A433SRL9), EGW08_010552 (A0A433TJC5), EGW08_005941 (A0A433TXN5), EGW08_000027 (A0A433UEH5)
